MapMan bin: Cell wall organisation > hemicellulose > xyloglucan > modification and degradation > xyloglucan O-acetyltransferase (AXY4)
Species: Glycine max
Database: MapMan bin assignment (MapMan store resource 533)
Identifier: 21.2.1.2.2
Parent bin: Cell wall organisation > hemicellulose > xyloglucan > modification and degradation

Genes assigned to this bin (13):
LOC100775716, LOC100776316, LOC100788415, LOC100788943, LOC100790002, LOC100801798, LOC100809648, LOC100809774, LOC100814460, LOC100818320, LOC100819246, LOC100819929, LOC121172655
